Organism: Tuber borchii. Proteins placed by automatic annotation (unreviewed entries).

Sub-pathway: acetoacetate from (S)-3-hydroxy-3-methylglutaryl-CoA
Step 1 of 1: hydroxymethylglutaryl-CoA lyase (EC 4.1.3.4). Genes: B9Z19DRAFT_1068430 (A0A2T6ZFH4)
  (3S)-3-hydroxy-3-methylglutaryl-CoA = acetoacetate + acetyl-CoA [RHEA:24404]

Pathway: (S)-3-hydroxy-3-methylglutaryl-CoA degradation (metabolic intermediate metabolism) in Tuber borchii.
